Regulon: BnaC02g36350D targets
Species: Brassica napus
Database: PlantRegMap
Method: promoter motif matches that lie in conserved elements or pass the FunTFBS conservation filter

Targets with a functional binding site (FunTFBS) (120):
BnaC06g39940D, BnaC07g44510D, BnaA05g10530D, BnaCnng11190D, BnaC08g22910D, BnaA01g26350D, BnaC01g23310D, BnaAnng05170D, BnaC08g35850D, BnaAnng32450D, BnaC02g11620D, BnaA04g11210D, BnaA01g12850D, BnaC05g18400D, BnaA08g30900D, BnaCnng12700D, BnaC05g20560D, BnaC04g15440D, BnaA09g41240D, BnaC02g20320D, BnaAnng16040D, BnaA04g00140D, BnaCnng44210D, BnaC05g11890D, BnaA06g38240D,
BnaC02g12890D, BnaA10g25280D, BnaA06g39310D, BnaC07g32300D, BnaA01g16200D, BnaA10g16110D, BnaCnng39140D, BnaC09g42010D, BnaA03g02000D, BnaC03g53000D, BnaA03g41380D, BnaC01g16620D, BnaC09g28270D, BnaA10g01430D, BnaC02g07030D, BnaA07g22790D, BnaA09g18010D, BnaAnng12490D, BnaAnng39480D, BnaC01g19300D, BNAA02G18180D, BnaA09g51040D, BnaC04g15400D, BnaA10g01420D, BnaC04g00050D,
BnaA02g30010D, BnaC09g47530D, BnaA03g03480D, BnaA05g36090D, BnaC07g24320D, BnaA08g24800D, BnaC02g25890D, BnaA09g45270D, BnaC05g40900D, BnaC05g31670D, BnaC01g11780D, BnaA06g31330D, BnaA09g27530D, BnaA03g40580D, BnaAnng13660D, BnaAnng33260D, BnaC08g33810D, BnaC04g08040D, BnaC05g14250D, BnaC06g28190D, BnaA02g32750D, BnaA03g48490D, BnaAnng30350D, BnaCnng50290D, BnaC01g34870D,
BnaCnng69540D, BnaA03g00030D, BnaA01g05260D, BnaA09g42100D, BnaA09g01470D, BnaA09g03120D, BnaC08g15300D, BnaC06g23750D, BnaA10g13590D, BnaCnng43680D, BnaC03g39100D, BnaAnng11390D, BnaC04g25200D, BnaAnng38030D, BnaC01g19330D, BnaA01g26360D, BnaA05g22700D, BnaC01g19310D, BnaC09g47510D, BnaA08g11130D, BnaC08g07150D, BnaC09g36060D, BnaA02g16380D, BnaC05g07910D, BnaA07g35010D,
BnaC09g18560D, BnaCnng12710D, BnaC06g29460D, BnaC09g49690D, BnaA06g12030D, BnaA09g32390D, BnaA06g10230D, BnaA01g16230D, BnaA04g02070D, BnaA07g08430D, BnaA01g19360D, BnaC02g13330D, BNAA03G50650D, BnaA01g15610D, BnaC02g38420D, BnaC05g13770D, BnaCnng04010D, BnaC02g48240D, BnaC03g65980D, BnaC05g31030D
